A KEGG organism pathway
Organism: Onthophagus taurus (bull-headed dung beetle) (Eukaryotes > Animals > Insects > Coleoptera)
Derived from the reference map by orthology, which does not show that the pathway is active here.

[Genes]
- mtSSB (111418083): single-stranded DNA-binding protein, mitochondrial [K03111]
- 111427928: ribonuclease HI [K03469; EC 3.1.26.4]
- RpA-70 (111414332): replication protein [K07466]
- PCNA (111422808): proliferating cell nuclear antigen [K04802]
- Dna2 (111428162): DNA replication ATP-dependent helicase/nuclease DNA2 [K10742; EC 5.6.2.3, 3.1.-.-]
- Fen1 (111424476): flap endonuclease 1 [K04799; EC 3.1.-.-]
- DNAlig1 (111428399): DNA ligase 1 [K10747; EC 6.5.1.1, 6.5.1.6, 6.5.1.7]
- DNApol-alpha180 (111419611): DNA polymerase alpha catalytic subunit [K02320; EC 2.7.7.7]
- DNApol-alpha73 (111418836): DNA polymerase alpha subunit [K02321]
- Prim2 (111424796): DNA primase large subunit [K02685]
- PolD1 (111414815): DNA polymerase delta catalytic subunit [K02327; EC 2.7.7.7]
- PolD2 (111429411): uncharacterized protein [K02328]
- 111415549: DNA polymerase delta subunit 3-like [K03504]
- DNApol-epsilon255 (111423887): DNA polymerase epsilon catalytic subunit 1 [K02324; EC 2.7.7.7]
- DNApol-epsilon58 (111419404): DNA polymerase epsilon subunit 2 [K02325; EC 2.7.7.7]
- Chrac-14 (111420123): DNA polymerase epsilon subunit 3 [K02326; EC 2.7.7.7]
- 111425528: DNA polymerase epsilon subunit 3-like [K02326; EC 2.7.7.7]
- PolE4 (111415175): DNA polymerase epsilon subunit 4 [K03506; EC 2.7.7.7]
- Mcm2 (111429053): DNA replication licensing factor Mcm2 [K02540; EC 5.6.2.3]
- Mcm3 (111428880): DNA replication licensing factor Mcm3 [K02541; EC 5.6.2.3]
- dpa (111416331): DNA replication licensing factor MCM4 [K02212; EC 5.6.2.3]
- Mcm5 (111414315): DNA replication licensing factor Mcm5 [K02209; EC 5.6.2.3]
- Mcm6 (111421179): DNA replication licensing factor Mcm6 [K02542; EC 5.6.2.3]
- Mcm7 (111421093): DNA replication licensing factor Mcm7 [K02210; EC 5.6.2.3]
- 111422708: replication protein [K10739]
- 111426898: replication protein [K10740]
- Gnf1 (111417850): replication factor [K10754]

The pathway described above: DNA replication - Onthophagus taurus (bull-headed dung beetle)
KEGG pathway otu03030
Class: Genetic Information Processing > Replication and repair
